Organism: Citrus sinensis
Source: SweetorangeCyc enzyme list, placed on PMN pathways by enzyme name (computationally predicted pathway/genome database)

Reaction steps:
1. a 5,10-methenyltetrahydrofolate + H2O <=> an N10-formyltetrahydrofolate + H+ (EC 3.5.4.9)
   enzyme: methenyltetrahydrofolate cyclohydrolase, encoded by ORANGE1.1G022295M.G, ORANGE1.1G017184M.G, ORANGE1.1G017679M.G
2. an N10-formyltetrahydrofolate + N1-(5-phospho-β-D-ribosyl)glycinamide => a tetrahydrofolate + N2-formyl-N1-(5-phospho-β-D-ribosyl)glycinamide + H+ (EC 2.1.2.2)
   enzyme: phosphoribosylglycinamide formyltransferase, encoded by ORANGE1.1G026950M.G, ORANGE1.1G022634M.G

Genes (5): ORANGE1.1G022295M.G, ORANGE1.1G017184M.G, ORANGE1.1G017679M.G, ORANGE1.1G026950M.G, ORANGE1.1G022634M.G

This is the pathway tetrahydrofolate salvage from 5,10-methenyltetrahydrofolate

Identifier: PWY-6613
Synonyms: folic acid salvage; folate salvage; THF salvage
Pathway class: Folate Biosynthesis
Linked pathways: 5,6,7,8-tetrahydrofolate -> folate polyglutamylation
Evidence in the reference record: experimental

Summary (from the reference record of this pathway):
General Background

Tetrahydrofolate (vitamin B9) and its derivatives, commonly termed folates, are essential cofactors that facilitate the transfer of one-carbon units from donor molecules into important biosynthetic pathways leading to methionine, purine, and pyrimidine biosynthesis. Folates also mediate the interconversion of serine and glycine, play a role in histidine catabolism [PMID 11001804], and in plants are also involved in photorespiration, amino acid metabolism and chloroplastic protein biosynthesis [PMID 11960743] [PMID 12644692].

Folates are abundant in green leaves, and folic acid was initially isolated from a large amount (four tons) of spinach leaves. The name folate is derived from the Latin folium (leaf) [PMID 3067148].

Folates are modified by the addition of glutamate moieties conjugated one to another via a series of γ-glutamyl links to form an oligo-γ-glutamyl tail. The polyglutamylated forms are usually preferred by the enzymes that use folates since the turnover rate of those compounds is markedly increased [PMID 9190084]. In addition, in eukaryotic cells the glutamylated forms of folate facilitate the retention of the vitamin within the cell and its subcellular compartments [PMID 1916088].

tetrahydropteroyl mono-L-glutamate (H4PteGlu1) is merely the parent structure of this large family of coenzymes. Members of the family differ in the oxidation state of the pteridine ring, the character of the one-carbon substituent at the N5 and N10 positions (see folate transformations I), and the number of conjugated glutamate residues (see folate polyglutamylation).

About This Pathway

While plants and many microorganisms can synthesize folate coenzymes by the de novo synthesis pathway (see superpathway of tetrahydrofolate biosynthesis), many of them are also capable of salvaging folate from different varieties, such as the 5,10-methenyl form, or the 5- or 10-formyl forms. This pathway describes the conversion of pre-existing 5,10-methylene-tetrahydrofolate and N10-formyl-tetrahydrofolate to tetrahydrofolate.

As vertebrates are not able to synthesize folate in vivo, they are absolutely dependent on nutritional sources, making folate a vitamin. Food folates exist mainly as the polyglutamylated forms N5-methyl-tetrahydrofolate and N10-formyl-tetrahydrofolate (formyl-H4PteGlun) [PMID 405403]. The polyglutamyl folates are first hydrolyzed to monoglutamate forms by γ-glutamyl hydrolase, and subsequently metabolized into N5-methyl-tetrahydropteroyl mono-L-glutamate. More about that process is found at the pathway glutamate removal from folates.

Insufficient supply of the vitamin in vertebrates leads to anemia in adults, and has been shown to cause neural tube malformation in human embryos [PMID 11744531]. In addition, folate defficiency has been linked to a number of other birth defects, several types of cancer, dementia, affective disorders, Down's syndrom, and serious conditions affecting pregnancy outcome (for a review, see [PMID 11001804]).
